Type II secretion/Type IV pili in Gallibacterium anatis UMN179

Genome GCF_000209675.1 (Gammaproteobacteria); 9 of 27 orthologous groups present.

- GspE, Type II secretion system/type IV pilus assembly ATPase GspE/PulE/PilB (COG2804): UMN179_RS09180 (WP_013746606.1, 469 aa)
- GspF, Type II secretion system/type IV pilus membrane platform protein GspF/PulF/PilC (COG1459): UMN179_RS09185 (WP_013746607.1, 402 aa)
- GspO, Type II secretion system/type IV prepilin peptidase GspO/PulO/PilD (COG1989): UMN179_RS09190 (WP_237699461.1, 214 aa)
- GspO, Type II secretion system/type IV prepilin peptidase GspO/PulO/PilD (COG2165): UMN179_RS05110 (WP_013745824.1, 177 aa)
- ComE, Type II secretion system/DNA uptake membrane channel ComE/HofQ (COG4796): UMN179_RS07545 (WP_013746278.1, 380 aa)
- PulJ, Type II secretion system protein PulJ/XcpW (COG4795): UMN179_RS05105 (WP_237699489.1, 216 aa)
- FimV, Type IV pilus assembly protein FimV (COG3170): UMN179_RS06995 (WP_013746171.1, 1722 aa)
- PilA, Type IV pilus major pilin PilA (COG4969): UMN179_RS09175 (WP_013746605.1, 153 aa)
- PilF, Type IV pilus assembly pilotin PilF, contains TPR repeats (COG3063): UMN179_RS02185 (WP_013745261.1, 186 aa)
Not found in this genome: EpsS (COG6003), FimT (COG4970), GspC (COG3031), GspD (COG1450), GspL (COG4972), GspM (COG3166), GspN (COG6001), GspS (COG6002), PilO (COG3167), PilE (COG4968), PilJ (COG6004), PilT (COG2805), PilV (COG4967), PilW (COG4966), PilX (COG4726), PilY1 (COG3419), PilX2 (COG6006), PilY2 (COG6005)
